Organism: Metabacillus harenarius. Proteins placed by automatic annotation (unreviewed entries).

Sub-pathway: L-tryptophan from chorismate
Step 1 of 5: anthranilate synthase (EC 4.1.3.27). Genes: trpE (A9C19_07500, A0A1L3MQI0)
  chorismate + L-glutamine = anthranilate + pyruvate + L-glutamate + H(+) [RHEA:21732]
Step 2 of 5: anthranilate phosphoribosyltransferase (EC 2.4.2.18). Genes: trpD (A9C19_07505, A0A1L3MQT8)
  N-(5-phospho-beta-D-ribosyl)anthranilate + diphosphate = 5-phospho-alpha-D-ribose 1-diphosphate + anthranilate [RHEA:11768]
Step 3 of 5: phosphoribosylanthranilate isomerase (EC 5.3.1.24). Genes: trpF (A9C19_07515, A0A1L3MQJ7)
  N-(5-phospho-beta-D-ribosyl)anthranilate = 1-(2-carboxyphenylamino)-1-deoxy-D-ribulose 5-phosphate [RHEA:21540]
Step 4 of 5: indole-3-glycerol-phosphate synthase (EC 4.1.1.48). Genes: trpC (A9C19_07510, A0A1L3MQH9)
  1-(2-carboxyphenylamino)-1-deoxy-D-ribulose 5-phosphate + H(+) = (1S,2R)-1-C-(indol-3-yl)glycerol 3-phosphate + CO2 + H2O [RHEA:23476]
Step 5 of 5: tryptophan synthase (EC 4.2.1.20). Genes: trpB (A9C19_03555, A0A1L3MNH9), trpA (A9C19_07525, A0A1L3MQI4), trpB (A9C19_07520, A0A1L3MQI8)
  (1S,2R)-1-C-(indol-3-yl)glycerol 3-phosphate + L-serine = D-glyceraldehyde 3-phosphate + L-tryptophan + H2O [RHEA:10532]

Pathway: L-tryptophan biosynthesis (amino-acid biosynthesis) in Metabacillus harenarius.
